# Ubiquinone and other terpenoid-quinone biosynthesis - Mycobacterium vicinigordonae
KEGG pathway mgor00130
Organism: Mycobacterium vicinigordonae (Prokaryotes > Bacteria > Actinomycetota > Mycobacterium)
Genes are placed on KEGG's reference pathway by orthology. The organism may not use every step.
Class: Metabolism > Metabolism of cofactors and vitamins

Ubiquinone (UQ), also called coenzyme Q, and plastoquinone (PQ) are electron carriers in oxidative phosphorylation and photosynthesis, respectively. The quinoid nucleus of ubiquinone is derived from the shikimate pathway; 4-hydroxybenzoate is directly formed from chorismate in bacteria, while it can be formed from either chorismate or tyrosine in yeast. The following biosynthesis of terpenoid moiety involves reactions of prenylation, decarboxylation, and three hydroxylations alternating with three methylations. The order of these reactions are somewhat different between bacteria and yeast. Phylloquinone (vitamin K1), menaquinone (vitamin K2), and tocopherol (vitamin E) are fat-soluble vitamins. Phylloquinone is a compound present in all photosynthetic plants serving as a cofactor for photosystem I-mediated electron transport. Menaquinone is an obligatory component of the electron-transfer pathway in bacteria.

Menaquinone biosynthesis, chorismate (+ polyprenyl-PP) => menaquinol (module M00116, partly present)
1) Chorismate <=> Isochorismate (R01717, EC 5.4.4.2). Catalysed by isochorismate synthase: H0P51_06680.
2) Isochorismate => 2-Succinyl-5-enolpyruvyl-6-hydroxy-3-cyclohexene-1-carboxylate. Isochorismate + 2-Oxoglutarate <=> 2-Succinyl-5-enolpyruvyl-6-hydroxy-3-cyclohexene-1-carboxylate + CO2 (R08165, EC 2.2.1.9). Catalysed by 2-succinyl-5-enolpyruvyl-6-hydroxy-3-cyclohexene-1-carboxylate synthase: H0P51_04500.
3) 2-Succinyl-5-enolpyruvyl-6-hydroxy-3-cyclohexene-1-carboxylate => (1R,6R)-6-Hydroxy-2-succinylcyclohexa-2,4-diene-1-carboxylate. Reaction R08166. No gene is listed for this step.
4) (1R,6R)-6-Hydroxy-2-succinylcyclohexa-2,4-diene-1-carboxylate => 2-Succinylbenzoate. 2-Succinylbenzoate + H2O <=> (1R,6R)-6-Hydroxy-2-succinylcyclohexa-2,4-diene-1-carboxylate (R04031, EC 4.2.1.113). Catalysed by o-succinylbenzoate synthase: H0P51_04480.
5) 2-Succinylbenzoate => 2-Succinylbenzoyl-CoA. ATP + 2-Succinylbenzoate + CoA <=> AMP + Diphosphate + 2-Succinylbenzoyl-CoA (R04030, EC 6.2.1.26). Catalysed by o-succinylbenzoate---CoA ligase: H0P51_04420.
6) 2-Succinylbenzoyl-CoA <=> 1,4-Dihydroxy-2-naphthoyl-CoA. 2-Succinylbenzoyl-CoA <=> 1,4-Dihydroxy-2-naphthoyl-CoA + H2O (R07263, EC 4.1.3.36). Catalysed by naphthoate synthase: H0P51_04455.
7) 1,4-Dihydroxy-2-naphthoyl-CoA => 1,4-Dihydroxy-2-naphthoate. 1,4-Dihydroxy-2-naphthoyl-CoA + H2O <=> 1,4-Dihydroxy-2-naphthoate + CoA (R07262, EC 3.1.2.28). Catalysed by 1,4-dihydroxy-2-naphthoyl-CoA hydrolase: H0P51_14770.
8) 1,4-Dihydroxy-2-naphthoate + all-trans-Polyprenyl diphosphate => Demethylmenaquinol. all-trans-Polyprenyl diphosphate + 1,4-Dihydroxy-2-naphthoate <=> Demethylmenaquinol + Diphosphate + CO2 (R10757, EC 2.5.1.74). Catalysed by 1,4-dihydroxy-2-naphthoate polyprenyltransferase: H0P51_04395.
9) Demethylmenaquinol => Menaquinol. Demethylmenaquinol + S-Adenosyl-L-methionine <=> Menaquinol + S-Adenosyl-L-homocysteine (R09736, EC 2.1.1.163). Catalysed by demethylmenaquinone methyltransferase / 2-methoxy-6-polyprenyl-1,4-benzoquinol methylase: H0P51_04515, H0P51_09265.

Further reactions
  2-Methoxy-6-all-trans-polyprenyl-1,4-benzoquinol => 5-Methoxy-2-methyl-3-(all-trans-polyprenyl)benzene-1,4-diol. S-Adenosyl-L-methionine + 2-Methoxy-6-all-trans-polyprenyl-1,4-benzoquinol <=> S-Adenosyl-L-homocysteine + 5-Methoxy-2-methyl-3-(all-trans-polyprenyl)benzene-1,4-diol (R09737, EC 2.1.1.201). Catalysed by demethylmenaquinone methyltransferase / 2-methoxy-6-polyprenyl-1,4-benzoquinol methylase: H0P51_04515, H0P51_09265.
  Phylloquinone => Phylloquinol. Phylloquinone + NADH + H+ <=> Phylloquinol + NAD+ (R03816, EC 1.6.5.2). Catalysed by NAD(P)H dehydrogenase (quinone): wrbA (H0P51_09400).
  Menaquinone => Menaquinol. Menaquinone + H+ + NADH <=> Menaquinol + NAD+ (R02964, EC 1.6.5.2). Catalysed by NAD(P)H dehydrogenase (quinone): wrbA.
  2-Polyprenyl-6-methoxy-1,4-benzoquinone + S-Adenosyl-L-methionine <=> 2-Polyprenyl-3-methyl-6-methoxy-1,4-benzoquinone + S-Adenosyl-L-homocysteine (R08774). Catalysed by demethylmenaquinone methyltransferase / 2-methoxy-6-polyprenyl-1,4-benzoquinol methylase: H0P51_04515, H0P51_09265.
